Organism: Brassica oleracea
Source: MapMan bin assignment (PLAZA 5.0)

Genes assigned to this bin (1):
- BolC3t14938H

MapMan bin: Nucleotide metabolism > pyrimidines > catabolism > 5'-nucleotidase
Identifier: 6.2.4.1
Parent bin: Nucleotide metabolism > pyrimidines > catabolism
